Exchange and demand reactions in unclassified Clostridiales Family XIII. Incertae Sedis (metagenomic species pangenome msp_1053)
Subsystem of Gut microbiome atlas model msp_1053, a genome-scale metabolic model of unclassified Clostridiales Family XIII. Incertae Sedis (metagenomic species pangenome msp_1053). It holds 125 reactions.

Boundary reactions, boundary, both ways: Cl-; Cu2+; Mg; Ca2+; H2O; H2; Fe2+; fe3; L-Alanine; L-Arginine; L-Asparagine; L-Aspartate; L-Cysteine; L-Glutamate; L-Glutamine; L-Histidine; L-Isoleucine; L-Leucine; L-Lysine; L-Methionine; L-Phenylalanine; L-Threonine; L-Tryptophan; L-Tyrosine; L-Valine; Glycine; L-Proline; Mn2+; Co2+; Folate; H+; Zn2+; L-Serine.
Boundary reactions, boundary, enters the system: Sulfate; Nitrite; Phosphate; D-Glucose; Adenosine; AMP; Deoxyadenosine; Deoxycytidine; D-Ribose; Heme; HYXN; Inosine; L-Arabinose; Maltose; Niacin; Pyridoxal; Riboflavin; Sucrose; Thymidine; Uracil; Uridine; PAN; D-Mannose; Melibiose.
Boundary reactions, boundary, leaves the system: NH3; Biomass; Butyrate; D-Lactate; Formate; L-Lactate; Propionate; CO2; Acetate; Succinate; (S,S)-2,3-Butanediol; BDOH; H2S; Acetaldehyde; Choline; Acetoacetate; Fumarate; indol; Isovaleric acid.
Boundary reactions, boundary, closed by default: O2; BIOT; Cytidine; Cytosine; D-Alanine; Deoxyguanosine; Deoxyinosine; Deoxyuridine; D-Serine; Glycerol; GSH; Guanine; Homocysteine; L-Inositol; Ornithine; PPi; XAN; 5'-Deoxyadenosine; Calomide; Citrate; Cys-Gly; Glycolaldehyde; Methanol; N-Acetyl-D-glucosamine; PM; Putrescine; Sorbitol; Spermidine; Taurine; Thiamin; Tryptamine; Tyramine; Oxidized glutathione; Adenine; Nicotinamide; D-Glutamate; Siroheme; Selenate; Menaquinone 7; 2-Demethylmenaquinone 8; Menaquinone 8; Ubiquinone-8; Nicotinamide ribonucleotide; 1,2-Diacyl-sn-glycerol dioctadecanoyl; L-Fucose; Arabinan; Melitose; H2O2; Sulfite.